# Protein biosynthesis > ribosome biogenesis > large ribosomal subunit (LSU) > LSU proteome > component *(eL34)

Organism: Solanum tuberosum
Source: MapMan bin assignment (Mercator4 v7, UniTato)

Genes assigned to this bin (5):
- Soltu.DM.05G005470
- Soltu.DM.04G022730
- Soltu.DM.06G025980
- Soltu.DM.02G031760
- Sotub01g036110

Identifier: 17.1.2.1.37
Parent bin: Protein biosynthesis > ribosome biogenesis > large ribosomal subunit (LSU) > LSU proteome
